DTTP biosynthesis in Amphritea japonica ATCC BAA-1530

Class: Pyrimidine metabolism. Proteins placed by automatic annotation (unreviewed entries).

Member: thymidylate synthase (EC 2.1.1.45). Genes: thyA (AMJAP_3218, A0A7R6PE59)
  dUMP + (6R)-5,10-methylene-5,6,7,8-tetrahydrofolate = 7,8-dihydrofolate + dTMP [RHEA:12104]
